EMBL GEMs Cetobacterium ceti ATCC 700028: Cysteine Metabolism
Organism: Cetobacterium ceti ATCC 700028
12 reactions and 12 genes.
The model file names no subsystems; reactions are grouped by the subsystem or pathway that their identifiers have in BiGG, VMH, KEGG or MetaCyc, so a group may be only a fragment of its pathway.

1. Alanyl aminopeptidase (cys-gly) (AMPTASECG), EC 3.4.13.18
   Cys-Gly + H2O => L-Cysteine + Glycine  (cytosol)
   Genes: WP_078692727.1 or WP_078692832.1 or WP_078694674.1

2. Cysteine synthase  Thiosulfate (AHSERL4), EC 2.5.1.47, 2.5.1.49, 4.2.99.8
   O-Acetyl-L-serine + Reduced thioredoxin + Thiosulfate <=> Acetate + L-Cysteine + H+ + Sulfite + Oxidized thioredoxin  (cytosol)
   Genes: WP_078694009.1

3. Cysteine Desulfhydrase (CYSDS), EC 4.4.1.8
   L-Cysteine + H2O => Hydrogen sulfide + Ammonium + Pyruvate  (cytosol)
   Genes: WP_078692902.1 or WP_078693984.1 or WP_078694079.1

4. Cysteine synthase (CYSS), EC 2.5.1.65
   O-Acetyl-L-serine + Hydrogen sulfide => Acetate + L-Cysteine + H+  (cytosol)
   Genes: WP_078694009.1

5. Cysteine desulfurase (CYSDSF)
   L-Cysteine => L-Alanine + Sulfur  (cytosol)
   Genes: WP_078694674.1

6. Cysteine synthase (CYSS_2), EC 2.5.1.47, 2.5.1.65
   O-Acetyl-L-serine + Hydrogen sulfide => Acetate + L-Cysteine  (cytosol)
   Genes: WP_078694009.1

7. Sulfate adenyltransferase (SADT2), EC 2.7.7.4
   ATP + GTP + H2O + Sulfate => Adenosine 5'-phosphosulfate + GDP + Phosphate + Diphosphate  (cytosol)
   Genes: WP_078694641.1

8. Adenylyl-sulfate kinase (ADSK), EC 2.7.1.25
   Adenosine 5'-phosphosulfate + ATP => ADP + H+ + 3'-Phosphoadenylyl sulfate  (cytosol)
   Genes: WP_078693496.1

9. Phosphoadenylyl-sulfate reductase (thioredoxin) (PAPSR), EC 1.8.4.8
   3'-Phosphoadenylyl sulfate + Reduced thioredoxin => 2 H+ + Adenosine 3',5'-bisphosphate + Sulfite + Oxidized thioredoxin  (cytosol)
   Genes: WP_078693162.1 or WP_078694071.1

10. 3',5'-bisphosphate nucleotidase (BPNT), EC 3.1.3.7
   H2O + Adenosine 3',5'-bisphosphate => AMP + Phosphate  (cytosol)

11. Serine O-acetyltransferase (SERAT), EC 2.3.1.30
   Acetyl-CoA + L-Serine <=> O-Acetyl-L-serine + CoA  (cytosol)
   Genes: WP_078693507.1

12. O-acetyl-L-serine sulfhydrylase (SLCYSS), EC 2.5.1.47
   O-Acetyl-L-serine + Thiosulfate => Acetate + S-Sulfo-L-cysteine  (cytosol)
   Genes: WP_078694009.1